Arginine and proline metabolism in Paeniclostridium sordellii W2946
Subsystem of AGORA2 Paeniclostridium sordellii W2946, a genome-scale metabolic model of Paeniclostridium sordellii W2946, version 2.01. It holds 17 reactions and 41 genes.
Reactions are grouped by the subsystem they have in other AGORA2 strains.

1. 5-Aminopentanoate:lipoate oxidoreductase (cyclizing) (5APTLPO), EC 1.4.1.12, 1.21.4.1
   5-Aminopentanoate + Lipoate <-> dihydrolipoate + proton + D-proline  (cytoplasm)
   Genes: Paeniclostridium_sordellii_W2946__.RAST.CDS.2843 or Paeniclostridium_sordellii_W2946__.RAST.CDS.2842 or Paeniclostridium_sordellii_W2946__.RAST.CDS.2722 or Paeniclostridium_sordellii_W2946__.RAST.CDS.2721 or Paeniclostridium_sordellii_W2946__.RAST.CDS.3125 or Paeniclostridium_sordellii_W2946__.RAST.CDS.2840 or Paeniclostridium_sordellii_W2946__.RAST.CDS.2841 or Paeniclostridium_sordellii_W2946__.RAST.CDS.2845 or Paeniclostridium_sordellii_W2946__.RAST.CDS.2931 or Paeniclostridium_sordellii_W2946__.RAST.CDS.2719 or Paeniclostridium_sordellii_W2946__.RAST.CDS.2932 or Paeniclostridium_sordellii_W2946__.RAST.CDS.3125 or Paeniclostridium_sordellii_W2946__.RAST.CDS.2841 or Paeniclostridium_sordellii_W2946__.RAST.CDS.2840 or Paeniclostridium_sordellii_W2946__.RAST.CDS.2931 or Paeniclostridium_sordellii_W2946__.RAST.CDS.2845 or Paeniclostridium_sordellii_W2946__.RAST.CDS.2719 or Paeniclostridium_sordellii_W2946__.RAST.CDS.2932

2. proline racemase (PROLR), EC 5.1.1.4
   L-proline <-> D-proline  (cytoplasm)
   Genes: Paeniclostridium_sordellii_W2946__.RAST.CDS.2839

3. 5-deoxyadenosine nuclosidase (5DOAN)
   5-Deoxyadenosine + Water -> 5-deoxyribose + Adenine  (cytoplasm)

4. Adenosylmethionine Decarboxylase (ADMDC), EC 4.1.1.50
   S-Adenosyl-L-methionine + proton -> S-Adenosylmethioninamine + Carbon dioxide  (cytoplasm)
   Genes: Paeniclostridium_sordellii_W2946__.RAST.CDS.1908

5. Arginine deiminase (ARGDA), EC 3.5.3.6
   L-arginine + Water -> L-citrulline + Ammonium  (cytoplasm)
   Genes: Paeniclostridium_sordellii_W2946__.RAST.CDS.1026 or Paeniclostridium_sordellii_W2946__.RAST.CDS.1917

6. arginine decarboxylase (ARGDC), EC 4.1.1.19
   L-arginine + proton -> agmatinium(2+) + Carbon dioxide  (cytoplasm)
   Genes: Paeniclostridium_sordellii_W2946__.RAST.CDS.1909

7. agmatinase (AGMT), EC 3.5.3.11
   agmatinium(2+) + Water -> Putrescine + Urea  (cytoplasm)
   Genes: Paeniclostridium_sordellii_W2946__.RAST.CDS.1906

8. urease (UREA), EC 3.5.1.5
   Water + 2 proton + Urea -> Carbon dioxide + 2 Ammonium  (cytoplasm)
   Genes: (Paeniclostridium_sordellii_W2946__.RAST.CDS.934 and Paeniclostridium_sordellii_W2946__.RAST.CDS.933 and Paeniclostridium_sordellii_W2946__.RAST.CDS.935) or (Paeniclostridium_sordellii_W2946__.RAST.CDS.930 and Paeniclostridium_sordellii_W2946__.RAST.CDS.931 and Paeniclostridium_sordellii_W2946__.RAST.CDS.929 and unknown gene)

9. Carbamate kinase (CBMKr), EC 2.7.2.2
   ATP + Carbon dioxide + Ammonium <-> ADP + Carbamoyl phosphate + 2 proton  (cytoplasm)
   Genes: Paeniclostridium_sordellii_W2946__.RAST.CDS.1024 or Paeniclostridium_sordellii_W2946__.RAST.CDS.1915

10. L-Erythro-4-Hydroxyglutamate:2-Oxoglutarate Aminotransferase (EHGLAT), EC 2.6.1.1
   2-Oxoglutarate + erythro-4-hydroxy-L-glutamate(1-) -> 4-hydroxy-2-oxoglutarate(2-) + L-glutamate  (cytoplasm)
   Genes: Paeniclostridium_sordellii_W2946__.RAST.CDS.2595 or Paeniclostridium_sordellii_W2946__.RAST.CDS.591 or Paeniclostridium_sordellii_W2946__.RAST.CDS.2765 or Paeniclostridium_sordellii_W2946__.RAST.CDS.2219 or Paeniclostridium_sordellii_W2946__.RAST.CDS.1973 or Paeniclostridium_sordellii_W2946__.RAST.CDS.3451 or Paeniclostridium_sordellii_W2946__.RAST.CDS.286 or Paeniclostridium_sordellii_W2946__.RAST.CDS.107 or Paeniclostridium_sordellii_W2946__.RAST.CDS.2371

11. 2-dehydro-3-deoxy-phosphogluconate aldolase (DDPGA), EC 4.1.2.14
   4-hydroxy-2-oxoglutarate(2-) <-> glyoxylate + Pyruvate  (cytoplasm)
   Genes: Paeniclostridium_sordellii_W2946__.RAST.CDS.975 and Paeniclostridium_sordellii_W2946__.RAST.CDS.975

12. methylthioadenosine nucleosidase (MTAN), EC 3.2.2.16
   5-Methylthioadenosine + Water -> 5-Methylthio-D-ribose + Adenine  (cytoplasm)
   Genes: (Paeniclostridium_sordellii_W2946__.RAST.CDS.1854 or Paeniclostridium_sordellii_W2946__.RAST.CDS.2475 or Paeniclostridium_sordellii_W2946__.RAST.CDS.1597 or Paeniclostridium_sordellii_W2946__.RAST.CDS.1700) and (Paeniclostridium_sordellii_W2946__.RAST.CDS.1700 or Paeniclostridium_sordellii_W2946__.RAST.CDS.2475 or Paeniclostridium_sordellii_W2946__.RAST.CDS.1854 or Paeniclostridium_sordellii_W2946__.RAST.CDS.1597)

13. ornithine cyclodeaminase (ORNCD), EC 4.3.1.12
   Ornithine -> Ammonium + L-proline  (cytoplasm)
   Genes: Paeniclostridium_sordellii_W2946__.RAST.CDS.448

14. L-ProlineNADP+ 5-oxidoreductase (P5CRyr), EC 1.5.1.2
   Nicotinamide adenine dinucleotide phosphate + L-proline <-> 1-Pyrroline-5-carboxylate + 2 proton + Nicotinamide adenine dinucleotide phosphate - reduced  (cytoplasm)
   Genes: Paeniclostridium_sordellii_W2946__.RAST.CDS.364

15. L-ProlineNAD+ 5-Oxidoreductase (PRO1x), EC 1.5.1.2, 1.5.99.8
   Nicotinamide adenine dinucleotide + L-proline -> 1-Pyrroline-5-carboxylate + 2 proton + Nicotinamide adenine dinucleotide - reduced  (cytoplasm)
   Genes: Paeniclostridium_sordellii_W2946__.RAST.CDS.364

16. Proline Dehydrogenase (PROD2), EC 1.5.-.-, 1.5.99.8
   Flavin adenine dinucleotide oxidized + L-proline -> 1-Pyrroline-5-carboxylate + Flavin adenine dinucleotide reduced + proton  (cytoplasm)

17. Proline dehydrogenase (trans-4-Hydroxy-L-proline) (PROD3), EC 1.5.99.8
   trans-4-hydroxy-L-proline + Flavin adenine dinucleotide oxidized <-> L-1-Pyrroline-3-hydroxy-5-carboxylate + Flavin adenine dinucleotide reduced + proton  (cytoplasm)